Carbohydrate-active enzymes of one genome, by CAZy family (locus or protein name [GenBank protein]).
Glycoside Hydrolases (GH) in 16 proteins; GlycosylTransferases (GT) in 49 proteins; Carbohydrate Esterases (CE) in 3 proteins; Carbohydrate-Binding Modules (CBM) in 5 proteins

GH3 (1): RU820_12970 (NagZ) [XRC83298.1]
GH13 (1): RU820_09530 (TreY) [XRC82659.1]
GH15 (2): RU820_11365 [XRC83001.1]; RU820_10205 [XRC82789.1]
GH23 (3): RU820_00910 [XRC83905.1]; RU820_04500 [XRC84581.1]; RU820_04805 [XRC84640.1]
GH23+CBM50+CBM50+CBM50+CBM50 (1): RU820_02030 [XRC84115.1]
GH57 (2): RU820_13040 [XRC83311.1]; RU820_13035 [XRC83310.1]
GH103 (1): RU820_08355 [XRC82441.1]
GH186 (1): RU820_04580 [XRC84596.1]
GHnc (2): RU820_05045 [XRC85229.1]; RU820_07790 [XRC85184.1]
GT1 (1): RU820_02955 [XRC84289.1]
GT2 (10): RU820_00390 [XRC83805.1]; RU820_04590 (MdoH) [XRC84598.1]; RU820_01110 [XRC83944.1]; RU820_08110 [XRC82394.1]; RU820_00410 [XRC83809.1]; RU820_01280 [XRC83978.1]; RU820_01085 [XRC83939.1]; RU820_03795 [XRC84452.1]; RU820_08465 [XRC82458.1]; RU820_01115 [XRC83945.1]
GT4 (18): RU820_07150 [XRC85063.1]; RU820_08050 [XRC82382.1]; RU820_06540 [XRC84943.1]; RU820_00405 [XRC83808.1]; RU820_09540 (fragment) [XRC82661.1]; RU820_06535 [XRC84942.1]; RU820_00415 (fragment) [XRC83810.1]; RU820_13850 [XRC83471.1]; RU820_13690 [XRC83439.1]; RU820_06220 (fragment) [XRC84884.1]; RU820_06215 [XRC84883.1]; RU820_00395 [XRC83806.1]; RU820_01095 [XRC83941.1]; RU820_06230 [XRC84886.1]; RU820_02965 [XRC84291.1]; RU820_07145 [XRC85062.1]; RU820_02960 [XRC84290.1]; RU820_06205 (fragment) [XRC84881.1]
GT4+GT4 (1): RU820_13645 [XRC83430.1]
GT5 (1): RU820_12285 (GlgA) [XRC83171.1]
GT9 (2): RU820_01120 (WaaC) [XRC83946.1]; RU820_00655 (WaaF) [XRC83855.1]
GT19 (1): RU820_06695 (LpxB) [XRC84974.1]
GT21 (1): RU820_09720 (HpnI) [XRC82695.1]
GT28 (1): RU820_00985 (MurG) [XRC83920.1]
GT30 (2): RU820_01130 (WaaA) [XRC83948.1]; RU820_12280 (fragment) [XRC83170.1]
GT35 (2): RU820_08230 (GlgP) [XRC82418.1]; RU820_02550 [XRC84213.1]
GT51 (2): RU820_10200 [XRC82788.1]; RU820_10320 [XRC82811.1]
GT83 (1): RU820_01100 [XRC83942.1]
GT107 (1): RU820_13865 [XRC83474.1]
GT119 (2): RU820_00990 (FtsW) [XRC83921.1]; RU820_11745 (RodA) [XRC83071.1]
GT121 (2): RU820_01105 [XRC83943.1]; RU820_13315 [XRC83366.1]
GTnc (1): RU820_13735 (fragment) [XRC83448.1]
CE4 (2): RU820_03775 [XRC84448.1]; RU820_01090 [XRC83940.1]
CE11 (1): RU820_01060 (LpxC) [XRC83934.1]
CBM48+GH13 (2): RU820_13025 (GlgB) [XRC83308.1]; RU820_09535 (TreZ) [XRC82660.1]
CBM50 (2): RU820_10820 [XRC82905.1]; RU820_00095 [XRC83746.1]

The entry described above is Acidithiobacillus ferrooxidans ATCC 23270.